Organism: Fusobacterium necrogenes. Proteins placed by automatic annotation (unreviewed entries).

Sub-pathway: XMP from xanthine
Step 1 of 1: xanthine phosphoribosyltransferase (EC 2.4.2.22). Genes: xpt (NCTC10723_00746, A0A377GWC3)
  XMP + diphosphate = xanthine + 5-phospho-alpha-D-ribose 1-diphosphate [RHEA:10800]

Pathway: XMP biosynthesis via salvage pathway (purine metabolism) in Fusobacterium necrogenes.
